L-serine biosynthesis in Microbotryum lychnidis-dioicae p1A1 Lamole

Class: Amino-acid biosynthesis. Proteins placed by automatic annotation (unreviewed entries).

Sub-pathway: L-serine from 3-phospho-D-glycerate
Step 2 of 3: phosphoserine transaminase (EC 2.6.1.52). Genes: MVLG_01773 (U5H347)
  O-phospho-L-serine + 2-oxoglutarate = 3-phosphooxypyruvate + L-glutamate [RHEA:14329]
  4-(phosphooxy)-L-threonine + 2-oxoglutarate = (R)-3-hydroxy-2-oxo-4-phosphooxybutanoate + L-glutamate [RHEA:16573]
